Organism: Ceratophyllum demersum
Source: MapMan bin assignment (PLAZA 5.0)

Genes assigned to this bin (5):
CDE02G3204, CDE02G4170, CDE04G1690, CDE04G2875, CDE06G0654

MapMan bin: Solute transport > carrier-mediated transport > APC superfamily > metal cation transporter (NRAMP)
Identifier: 24.2.3.10
Parent bin: Solute transport > carrier-mediated transport > APC superfamily
